KBase model GCF_000993805.1: Amino sugar and nucleotide sugar metabolism
Organism: Infirmifilum uzonense
7 reactions and 6 genes.
The model file names no subsystems; reactions are grouped by the subsystem or pathway that their identifiers have in BiGG, VMH, KEGG or MetaCyc, so a group may be only a fragment of its pathway.

1. N-Acetyl-D-glucosamine-6-phosphate amidohydrolase, EC 3.5.1.25
   H2O + N-Acetyl-D-glucosamine 6-phosphate <-> Acetate + D-Glucosamine phosphate  (cytosol)
   Genes: nagA

2. D-Glucosamine 1-phosphate 1,6-phosphomutase, EC 5.4.2.10
   D-Glucosamine1-phosphate <-> D-Glucosamine phosphate  (cytosol)
   Genes: MA03_RS05280 and MA03_RS05525

3. Acetyl-CoA:D-glucosamine-1-phosphate N-acetyltransferase, EC 2.3.1.157
   Acetyl-CoA + D-Glucosamine1-phosphate -> CoA + H+ + N-Acetyl-D-glucosamine1-phosphate  (cytosol)
   Genes: MA03_RS01050

4. UTP:N-acetyl-alpha-D-glucosamine-1-phosphate uridylyltransferase, EC 2.7.7.23
   UTP + N-Acetyl-D-glucosamine1-phosphate <-> PPi + UDP-N-acetylglucosamine  (cytosol)
   Genes: MA03_RS01050

5. UDP-N-acetyl-D-glucosamine 4-epimerase, EC 5.1.3.2, 5.1.3.7
   UDP-N-acetylglucosamine <-> UDP-N-acetyl-D-galactosamine  (cytosol)
   Genes: MA03_RS04450 and MA03_RS03895

6. Phosphoenolpyruvate:UDP-N-acetyl-D-glucosamine 1-carboxyvinyl-transferase, EC 2.5.1.7
   UDP-N-acetylglucosamine + Phosphoenolpyruvate -> Phosphate + UDP-N-acetylglucosamine enolpyruvate  (cytosol)

7. UDP-N-acetylmuramate:NADP+ oxidoreductase, EC 1.1.1.158, 1.3.1.98
   NADPH + H+ + UDP-N-acetylglucosamine enolpyruvate -> NADP + UDP-MurNAc  (cytosol)